Pantothenate and CoA biosynthesis - Pirellula staleyi
KEGG pathway psl00770
Organism: Pirellula staleyi (Prokaryotes > Bacteria > Planctomycetota > Pirellula)
The steps and any description are KEGG's general ones. This genome's genes are matched to them by orthology.
Class: Metabolism > Metabolism of cofactors and vitamins

[Pantothenate biosynthesis, valine/L-aspartate => pantothenate (module M00119, partly present)]
1. L-Valine <=> 3-Methyl-2-oxobutanoic acid. L-Valine + 2-Oxoglutarate <=> 3-Methyl-2-oxobutanoic acid + L-Glutamate (R01214, EC 2.6.1.42). Catalysed by branched-chain amino acid aminotransferase: Psta_0643.
2. 3-Methyl-2-oxobutanoic acid => 2-Dehydropantoate. 5,10-Methylenetetrahydrofolate + 3-Methyl-2-oxobutanoic acid + H2O <=> Tetrahydrofolate + 2-Dehydropantoate (R01226, EC 2.1.2.11). Catalysed by 3-methyl-2-oxobutanoate hydroxymethyltransferase: Psta_1348.
3. 2-Dehydropantoate <=> (R)-Pantoate. Reaction R02472. No gene is listed for this step.
4. New starting compound: L-Aspartate => beta-Alanine. L-Aspartate <=> beta-Alanine + CO2 (R00489, EC 4.1.1.11). Catalysed by aspartate 1-decarboxylase: Psta_0771.
5. (R)-Pantoate + beta-Alanine => Pantothenate. ATP + (R)-Pantoate + beta-Alanine <=> AMP + Diphosphate + Pantothenate (R02473, EC 6.3.2.1). Catalysed by pantoate--beta-alanine ligase: Psta_2024.

[Coenzyme A biosynthesis, pantothenate => CoA (module M00120, partly present)]
1. Pantothenate => D-4'-Phosphopantothenate. ATP + Pantothenate <=> ADP + D-4'-Phosphopantothenate (R03018, EC 2.7.1.33). Catalysed by type III pantothenate kinase: Psta_1900.
2. D-4'-Phosphopantothenate => (R)-4'-Phosphopantothenoyl-L-cysteine. Reaction R04230 or R04231. No gene is listed for this step.
3. (R)-4'-Phosphopantothenoyl-L-cysteine => Pantetheine 4'-phosphate. Reaction R03269. No gene is listed for this step.
4. Pantetheine 4'-phosphate <=> Dephospho-CoA. ATP + Pantetheine 4'-phosphate <=> Diphosphate + Dephospho-CoA (R03035, EC 2.7.7.3). Catalysed by pantetheine-phosphate adenylyltransferase: Psta_3768.
5. Dephospho-CoA => CoA. ATP + Dephospho-CoA <=> ADP + CoA (R00130, EC 2.7.1.24). Catalysed by dephospho-CoA kinase: Psta_3784.

[Further reactions]
  3-Aminopropanal => beta-Alanine. 3-Aminopropanal + NAD+ + H2O <=> beta-Alanine + NADH + H+ (R00904, EC 1.2.1.3). Catalysed by aldehyde dehydrogenase (NAD+): Psta_2398.
  CoA + Apo-[acyl-carrier protein] => Acyl-carrier protein + Adenosine 3',5'-bisphosphate. CoA + Apo-[acyl-carrier protein] <=> Adenosine 3',5'-bisphosphate + Acyl-carrier protein (R01625, EC 2.7.8.7). Catalysed by holo-[acyl-carrier protein] synthase: Psta_3536.
  Pyruvate => (S)-2-Acetolactate. (S)-2-Acetolactate + CO2 <=> 2 Pyruvate (R00226, EC 2.2.1.6). Catalysed by acetolactate synthase I/II/III large subunit: Psta_1779; acetolactate synthase I/III small subunit: Psta_4688.
  (S)-2-Acetolactate => (R)-2,3-Dihydroxy-3-methylbutanoate. (R)-2,3-Dihydroxy-3-methylbutanoate + NADP+ <=> (S)-2-Acetolactate + NADPH + H+ (R04439, EC 1.1.1.86). Catalysed by ketol-acid reductoisomerase: Psta_4689.
  (R)-2,3-Dihydroxy-3-methylbutanoate => 3-Methyl-2-oxobutanoic acid. (R)-2,3-Dihydroxy-3-methylbutanoate <=> 3-Methyl-2-oxobutanoic acid + H2O (R04441, EC 4.2.1.9). Catalysed by dihydroxy-acid dehydratase: Psta_3292.
  Pantetheine => Pantetheine 4'-phosphate. ATP + Pantetheine <=> ADP + Pantetheine 4'-phosphate (R02971, EC 2.7.1.33). Catalysed by type III pantothenate kinase: Psta_1900.
  N-((R)-Pantothenoyl)-L-cysteine => (R)-4'-Phosphopantothenoyl-L-cysteine. ATP + N-((R)-Pantothenoyl)-L-cysteine <=> ADP + (R)-4'-Phosphopantothenoyl-L-cysteine (R04391, EC 2.7.1.33). Catalysed by type III pantothenate kinase: Psta_1900.

[Modules complete in this genome]
  Valine/isoleucine biosynthesis, pyruvate => valine / 2-oxobutanoate => isoleucine (M00019)
